MapMan bin: Amino acid metabolism > degradation > methionine > methionine gamma-lyase
Species: Eragrostis curvula
Database: MapMan bin assignment (PLAZA 5.0)
Identifier: 4.2.9.1
Parent bin: Amino acid metabolism > degradation > methionine

Genes assigned to this bin (1):
- EJB05_23697
